Protein modification > phosphorylation > CMGC protein kinase superfamily > CDK protein kinase families > protein kinase (CDKC)
Chara braunii, MapMan bin assignment (PLAZA 5.0)

Identifier: 18.4.3.1.3
Parent bin: Protein modification > phosphorylation > CMGC protein kinase superfamily > CDK protein kinase families

Genes assigned to this bin (2):
- CBR_g49363
- CBR_g17928
